L-threonine biosynthesis in Desulfatibacillum aliphaticivorans

Class: Amino-acid biosynthesis. Proteins placed by automatic annotation (unreviewed entries).

Sub-pathway: L-threonine from L-aspartate
Step 1 of 5: aspartate kinase (EC 2.7.2.4). Genes: Dalk_3330 (B8FJ92)
  L-aspartate + ATP = 4-phospho-L-aspartate + ADP [RHEA:23776]
Step 2 of 5: aspartate-semialdehyde dehydrogenase (EC 1.2.1.11). Genes: asd (Dalk_2571, B8FFK4)
  L-aspartate 4-semialdehyde + phosphate + NADP(+) = 4-phospho-L-aspartate + NADPH + H(+) [RHEA:24284]
Step 3 of 5: homoserine dehydrogenase (EC 1.1.1.3). Genes: Dalk_0711 (B8FJY8)
  L-homoserine + NADP(+) = L-aspartate 4-semialdehyde + NADPH + H(+) [RHEA:15761]
Step 5 of 5: threonine synthase (EC 4.2.3.1). Genes: Dalk_4397 (B8FNA7)
  O-phospho-L-homoserine + H2O = L-threonine + phosphate [RHEA:10840]
